Carubv10017209m.g targets
Capsella rubella, PlantRegMap

Method: promoter motif matches that lie in conserved elements or pass the FunTFBS conservation filter

Targets with a functional binding site (FunTFBS) (54):
Carubv10002406m.g, Carubv10004251m.g, Carubv10004412m.g, Carubv10005881m.g, Carubv10006050m.g, Carubv10006528m.g, Carubv10006665m.g, Carubv10008805m.g, Carubv10009821m.g, Carubv10010150m.g, Carubv10011062m.g, Carubv10011306m.g, Carubv10011408m.g, Carubv10011845m.g, Carubv10012060m.g, Carubv10012339m.g, Carubv10012522m.g, Carubv10013246m.g, Carubv10013564m.g, Carubv10014644m.g, Carubv10015953m.g, Carubv10016078m.g, Carubv10017741m.g, Carubv10017817m.g, Carubv10018380m.g,
Carubv10019437m.g, Carubv10019700m.g, Carubv10019713m.g, Carubv10019888m.g, Carubv10020043m.g, Carubv10020074m.g, Carubv10020195m.g, Carubv10020476m.g, Carubv10020889m.g, Carubv10021167m.g, Carubv10021276m.g, Carubv10021403m.g, Carubv10021493m.g, Carubv10021852m.g, Carubv10022361m.g, Carubv10022389m.g, Carubv10022508m.g, Carubv10022796m.g, Carubv10023746m.g, Carubv10024214m.g, Carubv10024253m.g, Carubv10025225m.g, Carubv10025241m.g, Carubv10025485m.g, Carubv10026324m.g,
Carubv10027165m.g, Carubv10027659m.g, Carubv10027759m.g, Carubv10028379m.g

Targets with a motif in a conserved element (178):
Carubv10000294m.g Carubv10000448m.g Carubv10000455m.g Carubv10000701m.g Carubv10000793m.g Carubv10000881m.g Carubv10000893m.g Carubv10001124m.g Carubv10001317m.g Carubv10001370m.g Carubv10001626m.g Carubv10001724m.g Carubv10001736m.g Carubv10001808m.g Carubv10001885m.g Carubv10001907m.g Carubv10001990m.g Carubv10002128m.g Carubv10002377m.g Carubv10002622m.g Carubv10002631m.g Carubv10002704m.g Carubv10003112m.g Carubv10003136m.g Carubv10003198m.g
Carubv10003305m.g Carubv10003646m.g Carubv10004039m.g Carubv10004827m.g Carubv10005023m.g Carubv10005335m.g Carubv10005354m.g Carubv10005369m.g Carubv10005505m.g Carubv10005566m.g Carubv10005623m.g Carubv10006011m.g Carubv10006165m.g Carubv10006541m.g Carubv10006557m.g Carubv10006570m.g Carubv10006612m.g Carubv10006623m.g Carubv10006631m.g Carubv10006960m.g Carubv10006968m.g Carubv10007142m.g Carubv10007208m.g Carubv10007650m.g Carubv10008098m.g
Carubv10008144m.g Carubv10008157m.g Carubv10008360m.g Carubv10008406m.g Carubv10008530m.g Carubv10008567m.g Carubv10009043m.g Carubv10009175m.g Carubv10009355m.g Carubv10009605m.g Carubv10009744m.g Carubv10009773m.g Carubv10009797m.g Carubv10009813m.g Carubv10009926m.g Carubv10009978m.g Carubv10010013m.g Carubv10010035m.g Carubv10010057m.g Carubv10010096m.g Carubv10010472m.g Carubv10010514m.g Carubv10010543m.g Carubv10010707m.g Carubv10010815m.g
Carubv10010840m.g Carubv10010903m.g Carubv10011506m.g Carubv10011603m.g Carubv10011623m.g Carubv10011637m.g Carubv10012377m.g Carubv10012440m.g Carubv10012463m.g Carubv10012659m.g Carubv10012723m.g Carubv10012901m.g Carubv10013035m.g Carubv10013050m.g Carubv10013276m.g Carubv10013298m.g Carubv10013300m.g Carubv10013396m.g Carubv10013435m.g Carubv10013546m.g Carubv10013694m.g Carubv10013943m.g Carubv10014000m.g Carubv10014003m.g Carubv10014025m.g
Carubv10014066m.g Carubv10014098m.g Carubv10014230m.g Carubv10014403m.g Carubv10014616m.g Carubv10014621m.g Carubv10014664m.g Carubv10015642m.g Carubv10015772m.g Carubv10015889m.g Carubv10016169m.g Carubv10016388m.g Carubv10016426m.g Carubv10016669m.g Carubv10016826m.g Carubv10016990m.g Carubv10017143m.g Carubv10017267m.g Carubv10017362m.g Carubv10017450m.g Carubv10017455m.g Carubv10017630m.g Carubv10017690m.g Carubv10017700m.g Carubv10017956m.g
Carubv10018137m.g Carubv10018519m.g Carubv10018527m.g Carubv10018614m.g Carubv10019141m.g Carubv10019396m.g Carubv10019446m.g Carubv10019449m.g Carubv10019622m.g Carubv10019965m.g Carubv10020014m.g Carubv10020087m.g Carubv10020129m.g Carubv10020225m.g Carubv10020361m.g Carubv10020426m.g Carubv10020530m.g Carubv10020728m.g Carubv10020776m.g Carubv10020863m.g Carubv10020897m.g Carubv10021063m.g Carubv10021706m.g Carubv10022269m.g Carubv10022548m.g
Carubv10022655m.g Carubv10022838m.g Carubv10022996m.g Carubv10023101m.g Carubv10023156m.g Carubv10023717m.g Carubv10024277m.g Carubv10024374m.g Carubv10024538m.g Carubv10024662m.g Carubv10024916m.g Carubv10025046m.g Carubv10025161m.g Carubv10025195m.g Carubv10025229m.g Carubv10025233m.g Carubv10025480m.g Carubv10025535m.g Carubv10025940m.g Carubv10026050m.g Carubv10026208m.g Carubv10026281m.g Carubv10026594m.g Carubv10026646m.g Carubv10027290m.g
Carubv10028282m.g Carubv10028457m.g Carubv10028679m.g
